Glycine cleavage in Superficieibacter HKU1

Genome GCF_029319185.1 (Gammaproteobacteria); 5 of 5 orthologous groups present.

- GcvP1, Glycine cleavage system protein P (pyridoxal-binding), N-terminal domain (COG0403; EC 1.4.4.2): P0H77_RS17805 (WP_276158614.1, 957 aa)
  N(6)-[(R)-lipoyl]-L-lysyl-[glycine-cleavage complex H protein] + glycine + H(+) = N(6)-[(R)-S(8)-aminomethyldihydrolipoyl]-L-lysyl-[glycine-cleavage complex H protein] + CO2
- GcvP2, Glycine cleavage system protein P (pyridoxal-binding), C-terminal domain (COG1003; EC 1.4.4.2): P0H77_RS17805 (WP_276158614.1, 957 aa)
  N(6)-[(R)-lipoyl]-L-lysyl-[glycine-cleavage complex H protein] + glycine + H(+) = N(6)-[(R)-S(8)-aminomethyldihydrolipoyl]-L-lysyl-[glycine-cleavage complex H protein] + CO2
- GcvT, Glycine cleavage system protein T (aminomethyltransferase) (COG0404; EC 2.1.2.10): P0H77_RS17815 (WP_276158616.1, 364 aa)
  N(6)-[(R)-S(8)-aminomethyldihydrolipoyl]-L-lysyl-[protein] + (6S)-5,6,7,8-tetrahydrofolate = N(6)-[(R)-dihydrolipoyl]-L-lysyl-[protein] + (6R)-5,10-methylene-5,6,7,8-tetrahydrofolate + NH4(+)
- GcvH, Glycine cleavage system protein H (lipoate-binding) (COG0509): P0H77_RS17810 (WP_276158615.1, 129 aa)
- Lpd, Dihydrolipoyl dehydrogenase (COG1249; EC 1.8.1.4): P0H77_RS01420 (WP_276161418.1, 450 aa), P0H77_RS04750 (WP_176918029.1, 474 aa), P0H77_RS22190 (WP_194208595.1, 466 aa)
  N(6)-[(R)-dihydrolipoyl]-L-lysyl-[protein] + NAD(+) = N(6)-[(R)-lipoyl]-L-lysyl-[protein] + NADH + H(+)
